EMBL GEMs Bacillus niacini NBRC 15566: Methionine Metabolism
Organism: Bacillus niacini NBRC 15566
21 reactions and 17 genes.
The model file names no subsystems; reactions are grouped by the subsystem or pathway that their identifiers have in BiGG, VMH, KEGG or MetaCyc, so a group may be only a fragment of its pathway.

- O2 + 1 2 dihydroxy 3 keto 5 methylthiopentene -> Formate + 2-keto-4-methylthiobutyrate in the cytosol. 1 2 dihydroxy 3 keto 5 methylthiopentene dioxygenase  2 keto 4 methylthiobutyrate, encoded by WP_063251514.1.
- Acetyl-CoA + L-Homoserine <-> Coenzyme A + O Acetyl L homoserine in the cytosol. Homoserine O trans acetylase (EC 2.3.1.31), encoded by WP_034673691.1 or WP_034674063.1.
- Hydrogen sulfide + O Acetyl L homoserine -> Acetate + H+ + L-Homocysteine in the cytosol. O acetylhomoserine  thiol  lyase (EC 2.5.1.49), encoded by WP_034673691.1.
- S-Adenosyl-L-homocysteine + H2O <-> Adenosine + L-Homocysteine in the cytosol. Adenosylhomocysteinase (EC 3.3.1.1), no gene assigned.
- L-Homocysteine + L-Serine -> L-Cystathionine + H2O in the cytosol. Cystathionine beta synthase (EC 4.2.1.22), encoded by ACN6MT_RS13885 [WP_063251235_1].
- L-Cystathionine + H2O -> L-Homocysteine + Ammonium + Pyruvate in the cytosol. Cystathionine b-lyase (EC 4.4.1.8), encoded by WP_063251865.1.
- S-Adenosyl-L-methionine + L-Homocysteine -> S-Adenosyl-L-homocysteine + H+ + L-Methionine in the cytosol. Homocysteine S-methyltransferase (EC 2.1.1.10), encoded by WP_063252247.1.
- S-Adenosyl-L-homocysteine + H2O -> Adenine + S-Ribosyl-L-homocysteine in the cytosol. S-adenosylhomocysteine nucleosidase (EC 3.2.2.9), encoded by WP_063251374.1 or WP_063254988.1.
- S-Ribosyl-L-homocysteine -> 4,5-dihydroxy-2,3-pentanedione + L-Homocysteine in the cytosol. S-ribosylhomocysteine cleavage enzyme (EC 4.4.1.21), encoded by ACN6MT_RS10785 [WP_063255256_1].
- 4,5-dihydroxy-2,3-pentanedione -> (2R,4S)-2-methyl-2,4-dihydroxydihydrofuran-3-one in the cytosol. 4,5-dihydroxy-2,3-pentanedione cyclization (spontaneous), spontaneous (no gene).
- H2O + (2R,4S)-2-methyl-2,4-dihydroxydihydrofuran-3-one -> (2R,4S)-2-methyl-2,3,3,4-tetrahydroxytetrahydrofuran in the cytosol. (2R,4S)-2-methyl-2,3,3,4-tetrahydroxytetrahydrofuran synthesis (spontaneous), spontaneous (no gene).
- 5-Methyltetrahydrofolate + L-Homocysteine -> H+ + L-Methionine + 5,6,7,8-Tetrahydrofolate in the cytosol. Methionine synthase (EC 2.1.1.13), encoded by WP_034674173.1 or WP_034675304.1 or WP_063251900.1 or WP_063253564.1.
- ATP + H2O + L-Methionine -> S-Adenosyl-L-methionine + Phosphate + Diphosphate in the cytosol. Methionine adenosyltransferase (EC 2.5.1.6), encoded by metK [WP_063255241_1].
- H2O + L-Methionine -> 2-Oxobutanoate + Ammonium + Methanethiol in the cytosol. Methionine g lyase (EC 4.4.1.11), encoded by WP_063253302.1.
- 5-Methyltetrahydrofolate + L-Homocysteine -> L-Methionine + 5,6,7,8-Tetrahydrofolate in the cytosol. METS (EC 2.1.1.13), encoded by WP_063251900.1.
- L-Cysteine + O Acetyl L homoserine -> Acetate + L-Cystathionine + H+ in the cytosol. Metb1 (EC 2.5.1.48), encoded by WP_063254625.1.
- L-Homoserine + Succinyl-CoA -> Coenzyme A + O-Succinyl-L-homoserine in the cytosol. Homoserine O-succinyltransferase (EC 2.3.1.46), encoded by WP_034674063.1.
- L-Cysteine + O-Succinyl-L-homoserine -> L-Cystathionine + H+ + Succinate in the cytosol. O-succinylhomoserine lyase (L-cysteine) (EC 2.5.1.48), encoded by WP_034673691.1 or WP_063254625.1.
- Hydrogen sulfide + O-Succinyl-L-homoserine -> L-Homocysteine + Succinate in the cytosol. O succinylhomoserine lyase  H2S (EC 2.5.1.-, 2.5.1.48), encoded by WP_034674182.1.
- Hydrogen sulfide + O-Succinyl-L-homoserine -> H+ + L-Homocysteine + Succinate in the cytosol. O-succinylhomoserine lyase (H2S) (EC 2.5.1.48), encoded by WP_034673691.1 or WP_063254625.1.
- H2O + O-Succinyl-L-homoserine -> 2-Oxobutanoate + H+ + Ammonium + Succinate in the cytosol. O succinylhomoserine lyase  elimination   reversible (EC 4.2.99.9), encoded by WP_034674182.1 or WP_063254625.1.